A KEGG organism pathway
Organism: Streptomyces alboflavus (Prokaryotes > Bacteria > Actinomycetota > Streptomyces)
Derived from the reference map by orthology, which does not show that the pathway is active here.

Reactions
- Chloroacetaldehyde => Chloroacetic acid. Chloroacetaldehyde + NAD+ + H2O <=> Chloroacetic acid + NADH + H+ (R05286, EC 1.2.1.3). Catalysed by aldehyde dehydrogenase (NAD+): SMD44_00798, SMD44_01788, SMD44_02556, SMD44_04839, SMD44_05508.
- Chloroacetic acid => Glycolate. Chloroacetic acid + H2O <=> Glycolate + Hydrochloric acid (R05287, EC 3.8.1.2, 3.8.1.3). Catalysed by 2-haloacid dehalogenase: SMD44_03924; haloacetate dehalogenase: SMD44_04811.
- trans-3-Chloro-2-propene-1-ol => trans-3-Chloroallyl aldehyde. trans-3-Chloro-2-propene-1-ol + NAD+ <=> trans-3-Chloroallyl aldehyde + NADH + H+ (R05233, EC 1.1.1.1). Catalysed by S-(hydroxymethyl)glutathione dehydrogenase / alcohol dehydrogenase: frmA (SMD44_01787), frmA (SMD44_02532); acetaldehyde dehydrogenase / alcohol dehydrogenase: adhE (SMD44_01841), adhE (SMD44_08162).
- trans-3-Chloroallyl aldehyde => trans-3-Chloroacrylic acid. trans-3-Chloroallyl aldehyde + H2O <=> trans-3-Chloroacrylic acid + 2 H+ (R05237, EC 1.2.1.3). Catalysed by aldehyde dehydrogenase (NAD+): SMD44_00798, SMD44_01788, SMD44_02556, SMD44_04839, SMD44_05508.
- cis-3-Chloro-2-propene-1-ol => cis-3-Chloroallyl aldehyde. cis-3-Chloro-2-propene-1-ol + NAD+ <=> cis-3-Chloroallyl aldehyde + NADH + H+ (R05234, EC 1.1.1.1). Catalysed by S-(hydroxymethyl)glutathione dehydrogenase / alcohol dehydrogenase: frmA; acetaldehyde dehydrogenase / alcohol dehydrogenase: adhE.
- cis-3-Chloroallyl aldehyde => cis-3-Chloroacrylic acid. cis-3-Chloroallyl aldehyde + H2O <=> cis-3-Chloroacrylic acid + 2 H+ (R05238, EC 1.2.1.3). Catalysed by aldehyde dehydrogenase (NAD+): SMD44_00798, SMD44_01788, SMD44_02556, SMD44_04839, SMD44_05508.

Name of this pathway: Chloroalkane and chloroalkene degradation - Streptomyces alboflavus
KEGG pathway salf00625
Class: Metabolism > Xenobiotics biodegradation and metabolism
